Organism: Tripterygium wilfordii
Source: MapMan bin assignment (PLAZA 5.0)

Genes assigned to this bin (4):
TWI73G0383, TWI12G0490, TWI59G1192, TWI09G0855

MapMan bin: Lipid metabolism > lipid degradation > phospholipase activities > phospholipase D activities > phospholipase D (PLD-delta)
Identifier: 5.7.2.4.3
Parent bin: Lipid metabolism > lipid degradation > phospholipase activities > phospholipase D activities
